Sesquiterpenoid and triterpenoid biosynthesis in Mycolicibacterium senegalense
Subsystem of 451644.16 (emmamglass/ProbioticsAndWomensHealth), a genome-scale metabolic model of Mycolicibacterium senegalense. It holds 6 reactions and 4 genes.
The model file names no subsystems; reactions are grouped by the subsystem or pathway that their identifiers have in BiGG, VMH, KEGG or MetaCyc, so a group may be only a fragment of its pathway.
Gene identifiers with a prefix, such as sfk:KY5_5349, appear to be sequence matches in KEGG and can belong to other species.

- epi-Isozizaene + NADPH + O2 + H+ <-> (5S)-Albaflavenol + H2O + NADP in the cytosol. (+)-Epi-Isozizaene,Nadph:Oxygen Oxidoreductase (5S-Hydroxylating) (EC 1.14.13.106), encoded by sfk:KY5_5349 or sco:SCO5223 or sals:SLNWT_2071.
- NADPH + O2 + H+ + (5S)-Albaflavenol <-> Albaflavenone + 2 H2O + NADP in the cytosol. (5S)-Albaflavenol,Nadph:Oxygen 5-Oxidoreductase (EC 1.14.13.106), encoded by sfk:KY5_5349 or sco:SCO5223 or sals:SLNWT_2071.
- NADPH + O2 + H+ + (5R)-Albaflavenol <-> 2 H2O + NADP + Albaflavenone in the cytosol. (5R)-Albaflavenol,Nadph:Oxygen 5-Oxidoreductase (EC 1.14.13.106), encoded by sfk:KY5_5349 or sco:SCO5223 or sals:SLNWT_2071.
- NADPH + O2 + H+ + epi-Isozizaene <-> (5R)-Albaflavenol + H2O + NADP in the cytosol. (+)-Epi-Isozizaene,Nadph:Oxygen Oxidoreductase (5R-Hydroxylating) (EC 1.14.13.106), encoded by sfk:KY5_5349 or sco:SCO5223 or sals:SLNWT_2071.
- Farnesyldiphosphate -> beta-Farnesene + PPi + H+ in the cytosol. (2E,6E)-Farnesyl-Diphosphate Diphosphate-Lyase [(E)-Beta-Farnesene-Forming] (EC 4.2.3.47), encoded by sfk:KY5_5349 or sco:SCO5223 or sals:SLNWT_2071.
- Pentalenene + 2 NADPH + 2 O2 + 2 H+ <-> (1R,3aR,5aS,8aR)-1,7,7-trimethyl-1,2,3,3a,5a,6,7,8-octahydrocyclopenta[c]pentalene-4-carbaldehyde + 3 H2O + 2 NADP in the cytosol. Pentalenene,Nadph:Oxygen 13-Oxidoreductase (EC 1.14.13.133), encoded by sma:SAVERM_2999.